MapMan bin: PS > carbon concentrating mechanism > algal
Species: Chlamydomonas reinhardtii
Database: MapMan bin assignment (MapMan 3, JGI v5.5)
Identifier: 1.5.3
Parent bin: PS > carbon concentrating mechanism

Genes assigned to this bin (15):
CHLRE_03g162800v5, CHLRE_03g179800v5, CHLRE_03g185950v5, CHLRE_04g217952v5, CHLRE_04g222800v5, CHLRE_04g223250v5, CHLRE_06g260250v5, CHLRE_06g281600v5, CHLRE_06g307500v5, CHLRE_06g309000v5, CHLRE_10g436550v5, CHLRE_10g452800v5, CHLRE_12g553350v5, CHLRE_13g592400v5, CHLRE_16g654050v5
